Organism: Sphaerosporella brunnea. Proteins placed by automatic annotation (unreviewed entries).

Sub-pathway: allantoate from (S)-allantoin
Step 1 of 1: allantoinase (EC 3.5.2.5). Genes: FN846DRAFT_78088 (A0A5J5F9B7)
  (S)-allantoin + H2O = allantoate + H(+) [RHEA:17029]

Pathway: (S)-allantoin degradation (nitrogen metabolism) in Sphaerosporella brunnea.
